S-adenosyl-L-methionine biosynthesis in Piloderma croceum F 1598

Class: Amino-acid biosynthesis. Proteins placed by automatic annotation (unreviewed entries).

Sub-pathway: S-adenosyl-L-methionine from L-methionine
Step 1 of 1: methionine adenosyltransferase (EC 2.5.1.6). Genes: PILCRDRAFT_823202 (A0A0C3FIP7)
  L-methionine + ATP + H2O = S-adenosyl-L-methionine + phosphate + diphosphate [RHEA:21080]

Not placed at a step:
Other members. Genes: PILCRDRAFT_94318 (A0A0C3GLH7)
